# RNA processing > pre-mRNA splicing > U6-associated LSm accessory ribonucleoprotein complex > component LSm7

Organism: Quercus lobata
Source: MapMan bin assignment (PLAZA 5.0)

Genes assigned to this bin (2):
- LOC115983163 (sm-like protein LSM7)
- QL02p017788

Identifier: 16.2.3.7
Parent bin: RNA processing > pre-mRNA splicing > U6-associated LSm accessory ribonucleoprotein complex
